Pentose phosphate pathway in Clostridium cellobioparum DSM 1351
Subsystem of AGORA2 Clostridium cellobioparum DSM 1351, a genome-scale metabolic model of Clostridium cellobioparum DSM 1351, version 2.01. It holds 19 reactions and 54 genes.

- ATP + 2-deoxy-D-ribose → 2-deoxy-D-ribose 5-phosphate(2-) + ADP + H+ in the cytosol. Deoxyribokinase (EC 2.7.1.15), encoded by g.240320.CDS.1908 or g.240320.CDS.4774 or g.240320.CDS.1219 or g.240320.CDS.292 or g.240320.CDS.3820.
- 2-deoxy-D-ribose 5-phosphate(2-) ⇌ Acetaldehyde + Glyceraldehyde 3-phosphate in the cytosol. 2-Deoxy-D-ribose-5-phosphate acetaldehyde-lyase (EC 4.1.2.4), encoded by g.240320.CDS.2413 or g.240320.CDS.3364.
- 2-Dehydro-3-deoxy-D-gluconate 6-phosphate ⇌ Glyceraldehyde 3-phosphate + Pyruvate in the cytosol. 2-dehydro-3-deoxy-D-gluconate-6-phosphate (EC 4.1.2.14), encoded by (g.240320.CDS.3790 or g.240320.CDS.1257 or g.240320.CDS.4783) and (g.240320.CDS.4783 or g.240320.CDS.1257 or g.240320.CDS.3790).
- alpha-D-Ribose 5-phosphate + D-xylulose 5-phosphate(2-) ⇌ Glyceraldehyde 3-phosphate + Sedoheptulose 7-phosphate in the cytosol. Transketolase (EC 2.2.1.1), encoded by g.240320.CDS.4668 or (g.240320.CDS.1390 or g.240320.CDS.4986 or g.240320.CDS.4194 or g.240320.CDS.2025) or (g.240320.CDS.4061 or g.240320.CDS.4321 or g.240320.CDS.5292 or g.240320.CDS.1290 or g.240320.CDS.3948 or g.240320.CDS.1994).
- D-Erythrose 4-phosphate + D-xylulose 5-phosphate(2-) ⇌ D-Fructose 6-phosphate + Glyceraldehyde 3-phosphate in the cytosol. Transketolase (EC 2.2.1.1), encoded by g.240320.CDS.4668 or (g.240320.CDS.4986 or g.240320.CDS.4194 or g.240320.CDS.2025 or g.240320.CDS.1390) or (g.240320.CDS.4061 or g.240320.CDS.4321 or g.240320.CDS.1994 or g.240320.CDS.1290 or g.240320.CDS.3948 or g.240320.CDS.5292).
- ATP + Sedoheptulose 7-phosphate → ADP + H+ + Sedoheptulose 1,7-bisphosphate in the cytosol. ATPSedoheptulose 7-phosphate 1-phosphotransferase (EC 2.7.1.11), encoded by g.240320.CDS.4474 or g.240320.CDS.526 or g.240320.CDS.5182.
- Sedoheptulose 1,7-bisphosphate ⇌ Dihydroxyacetone phosphate + D-Erythrose 4-phosphate in the cytosol. Sedoheptulose 1,7-bisphosphate D-glyceraldehyde-3-phosphate-lyase (EC 4.1.2.13), encoded by (g.240320.CDS.874 or g.240320.CDS.4623 or g.240320.CDS.4605 or g.240320.CDS.4204) or g.240320.CDS.1966.
- 2-Deoxy-D-ribose 1-phosphate ⇌ 2-deoxy-D-ribose 5-phosphate(2-) in the cytosol. 2-Deoxy-D-Ribose 1-Phosphate 1, 5-Phosphomutase Ec:5.4.2.7, encoded by g.240320.CDS.1668 or g.240320.CDS.4622.
- Gluconolactone + H2O ⇌ D-gluconate + H+ in the cytosol. D-Glucono-1,5-lactone lactonohydrolase (EC 3.1.1.17), encoded by g.240320.CDS.4802 or g.240320.CDS.738.
- D-gluconate → 2-Dehydro-3-deoxy-D-gluconate + H2O in the cytosol. Gluconate dehydratase (EC 4.2.1.39), encoded by g.240320.CDS.4024 or g.240320.CDS.3944.
- ATP + D-gluconate → 6-Phospho-D-gluconate + ADP + H+ in the cytosol. gluconokinase (EC 2.7.1.12), encoded by (g.240320.CDS.2394 or g.240320.CDS.3034 or g.240320.CDS.1759) or (g.240320.CDS.3034 or g.240320.CDS.2394 or g.240320.CDS.1759).
- alpha-D-Ribose 1-phosphate ⇌ alpha-D-Ribose 5-phosphate in the cytosol. Phosphopentomutase (EC 5.4.2.-, 5.4.2.2, 5.4.2.7), encoded by (g.240320.CDS.4622 or g.240320.CDS.1668) or (g.240320.CDS.3023 or g.240320.CDS.1902 or g.240320.CDS.4602).
- ATP + alpha-D-Ribose 5-phosphate ⇌ AMP + H+ + 5-Phospho-alpha-D-ribose 1-diphosphate in the cytosol. Phosphoribosylpyrophosphate Synthetase (EC 2.7.6.1), encoded by g.240320.CDS.4357.
- alpha-D-Ribose 5-phosphate ⇌ D-ribulose 5-phosphate(2-) in the cytosol. Ribose-5-Phosphate Isomerase (EC 5.3.1.6), encoded by g.240320.CDS.2584 or (g.240320.CDS.4016 or g.240320.CDS.4130 or g.240320.CDS.2537 or g.240320.CDS.818).
- D-ribulose 5-phosphate(2-) ⇌ D-xylulose 5-phosphate(2-) in the cytosol. Ribulose 5-Phosphate 3-Epimerase (EC 5.1.3.1), encoded by g.240320.CDS.2343.
- ATP + D-ribose → ADP + H+ + alpha-D-Ribose 5-phosphate in the cytosol. Ribokinase (EC 2.7.1.15), encoded by g.240320.CDS.4774 or g.240320.CDS.292 or g.240320.CDS.1219 or g.240320.CDS.3820 or g.240320.CDS.1908.
- ATP + D-ribulose → ADP + H+ + D-ribulose 5-phosphate(2-) in the cytosol. D-Ribulokinase (EC 2.7.1.47), encoded by g.240320.CDS.3401 or g.240320.CDS.5360.
- ATP + L-Ribulose → ADP + H+ + L-Ribulose 5-phosphate in the cytosol. L-ribulokinase (L-ribulose) (EC 2.7.1.16), encoded by g.240320.CDS.3401.
- ATP + D-xylulose → ADP + H+ + D-xylulose 5-phosphate(2-) in the cytosol. Xylulokinase (EC 2.7.1.17), encoded by g.240320.CDS.3547 or g.240320.CDS.4054 or g.240320.CDS.3874 or g.240320.CDS.3467.